Organism: Quercus lobata
Source: MapMan bin assignment (PLAZA 5.0)

Genes assigned to this bin (2):
- QL01p025615
- QL01p025639

MapMan bin: Chromatin organisation > DNA methylation > RNA-directed DNA methylation (RdDM) pathway > RNA polymerase-IV/V auxiliary factor (RDM4)
Identifier: 12.5.1.6
Parent bin: Chromatin organisation > DNA methylation > RNA-directed DNA methylation (RdDM) pathway
